MapMan bin: Protein homeostasis > ubiquitin-proteasome system > 26S proteasome > 19S regulatory particle
Species: Miscanthus sinensis
Database: MapMan bin assignment (PLAZA 5.0)
Identifier: 19.2.5.2
Parent bin: Protein homeostasis > ubiquitin-proteasome system > 26S proteasome
Child terms with annotated genes: Protein homeostasis > ubiquitin-proteasome system > 26S proteasome > 19S regulatory particle > ATPase components (22); Protein homeostasis > ubiquitin-proteasome system > 26S proteasome > 19S regulatory particle > non-ATPase components (34)

Protein homeostasis > ubiquitin-proteasome system > 26S proteasome > 19S regulatory particle > ATPase components (22):
- MisinT202500
- Misin08G132900
- Misin19G059800
- Misin18G189300
- Misin01G387200
- Misin04G406500
- Misin19G179800
- Misin07G516700
- Misin18G180500
- Misin07G081800
- Misin08G088100
- Misin01G439400
- Misin02G134500
- Misin18G079700
- Misin07G333300
- Misin08G080300
- Misin07G530200
- Misin07G085700
- Misin02G429200
- Misin08G313300
- Misin02G376400
- Misin07G516500

Protein homeostasis > ubiquitin-proteasome system > 26S proteasome > 19S regulatory particle > non-ATPase components (34):
Misin01G004900, Misin01G262900, Misin01G417900, Misin01G510500, Misin02G259100, Misin02G417100, Misin05G123100, Misin06G104700, Misin07G038200, Misin07G138700, Misin07G140300, Misin07G393400, Misin08G038000, Misin08G190400, Misin11G093500, Misin11G118700, Misin11G178000, Misin11G204400, Misin11G262500, Misin12G093000, Misin12G122000, Misin12G211600, Misin12G220700, Misin12G260500, Misin13G054700,
Misin13G054800, Misin13G154600, Misin16G032000, Misin16G262100, Misin17G268100, MisinT089200, MisinT273900, MisinT297400, MisinT426500
